DTMP biosynthesis via salvage pathway in Borborobacter arsenicus

Class: Pyrimidine metabolism. Proteins placed by automatic annotation (unreviewed entries).

Sub-pathway: dTMP from thymine
Step 1 of 2: thymidine phosphorylase (EC 2.4.2.4); pyrimidine-nucleoside phosphorylase (EC 2.4.2.2). Genes: deoA (EET67_07650, A0A432V8L5)
  thymidine + phosphate = 2-deoxy-alpha-D-ribose 1-phosphate + thymine [RHEA:16037]
